Pathway: Arabinogalactan biosynthesis - Mycobacterium - Bifidobacterium eulemuris
KEGG pathway beu00572
Organism: Bifidobacterium eulemuris (Prokaryotes > Bacteria > Actinomycetota > Bifidobacterium)
Projected from a reference pathway through KEGG orthologs, so not all of it need apply to this organism.
Class: Metabolism > Glycan biosynthesis and metabolism

Galactofuranan biosynthesis, decaprenyl phosphate + UDP-GlcNAc (+ dTDP-Rha/UDP-Galf) => GL-5 (module M00888, partly present)
1. Decaprenol phosphate + UDP-N-acetyl-D-glucosamine => GlcNAc-pyrophosphoryldecaprenol. UDP-N-acetyl-D-glucosamine + Decaprenol phosphate <=> UMP + GlcNAc-pyrophosphoryldecaprenol (R12075, EC 2.7.8.35). Catalysed by UDP-GlcNAc:undecaprenyl-phosphate/decaprenyl-phosphate GlcNAc-1-phosphate transferase: BE0216_10250.
2. GlcNAc-pyrophosphoryldecaprenol + dTDP-L-rhamnose => Rhamnosyl-N-acetyl-glucosaminyl-decaprenyl diphosphate. Reaction R12077. No gene is listed for this step.
3. Rhamnosyl-N-acetyl-glucosaminyl-decaprenyl diphosphate + UDP-alpha-D-galactofuranose => Glycolipid 3. UDP-alpha-D-galactofuranose + Rhamnosyl-N-acetyl-glucosaminyl-decaprenyl diphosphate <=> UDP + Glycolipid 3 (R12078, EC 2.4.1.287). Catalysed by rhamnopyranosyl-N-acetylglucosaminyl-diphospho-decaprenol beta-1,3/1,4-galactofuranosyltransferase: BE0216_03235.
4. Glycolipid 3 => Glycolipid 4. UDP-alpha-D-galactofuranose + Glycolipid 3 <=> UDP + Glycolipid 4 (R12079, EC 2.4.1.287). Catalysed by rhamnopyranosyl-N-acetylglucosaminyl-diphospho-decaprenol beta-1,3/1,4-galactofuranosyltransferase: BE0216_03235.
5. Glycolipid 4 => Glycolipid 5. Reaction R12080. No gene is listed for this step.
